Tesk1
Organism: Mus musculus (translated from human by orthology)
Evidence: text mining, prediction, high-throughput screens or automatic expansion of pathway diagrams; not curated as such by hand
Identifier: O70146
Protein name: Dual specificity testis-specific protein kinase 1

Text-mined or predicted regulation:
- Gsk3b (Glycogen synthase kinase-3 beta) acts on Tesk1 [NetworKIN; PMID 17570479]
- Crem (cAMP-responsive element modulator) induces transcription of Tesk1 [ExTRI; PMID 9469938]
- Transcription factors without a cited paper, each regulates transcription of Tesk1: Cebpa, Ctcf, Egr1, Ets1, Fos, Foxp1, Hnf4a, Tfap2c [PAZAR, DoRothEA confidence D]